MapMan bin: Protein modification > phosphorylation > CAMK protein kinase superfamily > SNF1-related SnRK1 kinase complex > regulatory subunit beta
Species: Chlamydomonas reinhardtii
Database: MapMan bin assignment (PLAZA 5.0)
Identifier: 18.4.5.1.2
Parent bin: Protein modification > phosphorylation > CAMK protein kinase superfamily > SNF1-related SnRK1 kinase complex

Genes assigned to this bin (1):
- CHLRE_10g457500v5 (uncharacterized protein)
